Pathway: Starch and sucrose metabolism - Gilvimarinus sp. DA14
KEGG pathway gil00500
Organism: Gilvimarinus sp. DA14 (Prokaryotes > Bacteria > other Gammaproteobacteria > Gilvimarinus)
Projected from a reference pathway through KEGG orthologs, so not all of it need apply to this organism.
Only part of this genome's gene assignments is listed here.
Class: Metabolism > Carbohydrate metabolism

Glycogen biosynthesis, glucose-1P => glycogen/starch (module M00854, complete in this genome)
Step 1: D-Glucose 1-phosphate => UDP-glucose. UTP + D-Glucose 1-phosphate <=> Diphosphate + UDP-glucose (R00289, EC 2.7.7.9). Catalysed by UTP--glucose-1-phosphate uridylyltransferase: galU (NHM04_02845).
Step 2: UDP-glucose => Amylose. Reaction R00292.
Step 3: From the substrate of step 1: D-Glucose 1-phosphate => ADP-glucose. ATP + D-Glucose 1-phosphate <=> Diphosphate + ADP-glucose (R00948, EC 2.7.7.27). Catalysed by glucose-1-phosphate adenylyltransferase: glgC (NHM04_02390).
Step 4: ADP-glucose => Amylose. ADP-glucose + Amylose <=> ADP + Amylose (R02421, EC 2.4.1.21). Catalysed by starch synthase: glgA (NHM04_02400).
Step 5: Amylose <=> Starch (R02110, EC 2.4.1.18). Catalysed by 1,4-alpha-glucan branching enzyme: glgB (NHM04_02395).

Glycogen degradation, glycogen => glucose-6P (module M00855, partly present)
Step 1: Starch => D-Glucose 1-phosphate. Starch + Orthophosphate <=> Amylose + D-Glucose 1-phosphate (R02111, EC 2.4.1.1). Catalysed by 4-alpha-glucanotransferase: malQ (NHM04_02380); pullulanase: pulA (NHM04_15635).
Step 2: D-Glucose 1-phosphate <=> D-Glucose 6-phosphate (R08639, EC 5.4.2.2). Catalysed by phosphomannomutase / phosphoglucomutase: NHM04_12160.

Further reactions
  D-Glucose => D-Glucose 6-phosphate. ATP + D-Glucose <=> ADP + D-Glucose 6-phosphate (R00299, EC 2.7.1.2). Catalysed by glucokinase: glk (NHM04_16805).
  D-Glucose 6-phosphate <=> D-Fructose 6-phosphate (R00771, EC 5.3.1.9). Catalysed by glucose-6-phosphate isomerase: pgi (NHM04_01140).
  alpha,alpha'-Trehalose 6-phosphate => alpha,alpha-Trehalose. alpha,alpha'-Trehalose 6-phosphate + H2O <=> alpha,alpha-Trehalose + Orthophosphate (R02778, EC 3.1.3.12). Catalysed by trehalose 6-phosphate phosphatase: otsB (NHM04_07275).
  Cellobiose => D-Glucose. Cellobiose + H2O <=> 2 D-Glucose (R00306, EC 3.2.1.21). Catalysed by beta-glucosidase: NHM04_00480.
  Cellulose => Cellodextrin. Cellulose + H2O <=> Cellulose + Cellodextrin (R11307, EC 3.2.1.4). Catalysed by endoglucanase: NHM04_00270, NHM04_01205, NHM04_01320, NHM04_02260, NHM04_04645, NHM04_11970, NHM04_11975, NHM04_12690, NHM04_15805, NHM04_16915.
  Cellodextrin => Cellobiose + D-Glucose. Cellodextrin + (n-2) H2O <=> (n-2) D-Glucose + Cellobiose (R02887, EC 3.2.1.21). Catalysed by beta-glucosidase: NHM04_00480.
  Cellodextrin <=> Cellobiose (R11308, EC 3.2.1.4). Catalysed by endoglucanase: NHM04_00270, NHM04_01205, NHM04_01320, NHM04_02260, NHM04_04645, NHM04_11970, NHM04_11975, NHM04_12690, NHM04_15805, NHM04_16915.
  Starch <=> Dextrin + Maltose (R02112, EC 3.2.1.1). Catalysed by alpha-amylase: NHM04_05785.
  Maltose => D-Glucose. Maltose + H2O <=> 2 D-Glucose (R00028, EC 3.2.1.20). Catalysed by alpha-glucosidase: NHM04_08720.
  Maltose => D-Glucose + Amylose. Amylose + n D-Glucose <=> n Maltose (R05196, EC 2.4.1.25). Catalysed by 4-alpha-glucanotransferase: malQ.
  Maltodextrin => Maltose. Maltodextrin + H2O <=> Maltose (R11262, EC 3.2.1.1). Catalysed by alpha-amylase: NHM04_05785.
  Sucrose => D-Glucose + D-Fructose. Sucrose + H2O <=> D-Fructose + D-Glucose (R00801, EC 3.2.1.20). Catalysed by alpha-glucosidase: NHM04_08720.
  D-Fructose => D-Fructose 6-phosphate. ATP + D-Fructose <=> ADP + D-Fructose 6-phosphate (R00760, EC 2.7.1.4). Catalysed by fructokinase: NHM04_08085.
  beta-D-Glucoside => D-Glucose. beta-D-Glucoside + H2O <=> D-Glucose + ROH (R03527, EC 3.2.1.21). Catalysed by beta-glucosidase: NHM04_00480.

Modules complete in this genome
  Glycogen biosynthesis, glucose-1P => glycogen/starch (M00854)
